Pectin degradation in Paramixta manurensis

Class: Glycan metabolism. Proteins placed by automatic annotation (unreviewed entries).

Sub-pathway: 2-dehydro-3-deoxy-D-gluconate from pectin
Step 4 of 5: 5-dehydro-4-deoxy-D-glucuronate isomerase (EC 5.3.1.17). Genes: kduI (PMPD1_2049, A0A6M8UEU6)
  5-dehydro-4-deoxy-D-glucuronate = 3-deoxy-D-glycero-2,5-hexodiulosonate [RHEA:23896]
